Organism: [Clostridium] scindens ATCC 35704. Proteins placed by automatic annotation (unreviewed entries).

Other members. Genes: lspA_2 (HDCHBGLK_03038, B0NAN4)

Pathway: lipoprotein biosynthesis (signal peptide cleavage) (protein modification) in [Clostridium] scindens ATCC 35704.
